A KEGG organism pathway
Organism: Pogona vitticeps (central bearded dragon) (Eukaryotes > Animals > Reptiles > Squamata)
Genes are placed on KEGG's reference pathway by orthology. The organism may not use every step.

Reaction sequence 1
1. (25S)-3alpha,7alpha,12alpha-Trihydroxy-5beta-cholestan-26-oyl-CoA => (24E)-3alpha,7alpha,12alpha-Trihydroxy-5beta-cholest-24-enoyl-CoA. (25S)-3alpha,7alpha,12alpha-Trihydroxy-5beta-cholestan-26-oyl-CoA + Acceptor <=> (24E)-3alpha,7alpha,12alpha-Trihydroxy-5beta-cholest-24-enoyl-CoA + Reduced acceptor (R08735, EC 1.17.99.3). Catalysed by 3alpha,7alpha,12alpha-trihydroxy-5beta-cholestanoyl-CoA 24-hydroxylase: ACOX2 (110079915).
2. (24E)-3alpha,7alpha,12alpha-Trihydroxy-5beta-cholest-24-enoyl-CoA => (24R,25R)-3alpha,7alpha,12alpha,24-Tetrahydroxy-5beta-cholestanoyl-CoA. (24R,25R)-3alpha,7alpha,12alpha,24-Tetrahydroxy-5beta-cholestanoyl-CoA <=> (24E)-3alpha,7alpha,12alpha-Trihydroxy-5beta-cholest-24-enoyl-CoA + H2O (R04813, EC 4.2.1.107). Catalysed by (3R)-3-hydroxyacyl-CoA dehydrogenase / 3a,7a,12a-trihydroxy-5b-cholest-24-enoyl-CoA hydratase / enoyl-CoA hydratase 2: HSD17B4 (110084344).
3. (24R,25R)-3alpha,7alpha,12alpha,24-Tetrahydroxy-5beta-cholestanoyl-CoA => 3alpha,7alpha,12alpha-Trihydroxy-5beta-24-oxocholestanoyl-CoA. (24R,25R)-3alpha,7alpha,12alpha,24-Tetrahydroxy-5beta-cholestanoyl-CoA + NAD+ <=> 3alpha,7alpha,12alpha-Trihydroxy-5beta-24-oxocholestanoyl-CoA + NADH + H+ (R04812, EC 1.1.1.-). Catalysed by (3R)-3-hydroxyacyl-CoA dehydrogenase / 3a,7a,12a-trihydroxy-5b-cholest-24-enoyl-CoA hydratase / enoyl-CoA hydratase 2: HSD17B4.
4. 3alpha,7alpha,12alpha-Trihydroxy-5beta-24-oxocholestanoyl-CoA => Choloyl-CoA. Propanoyl-CoA + Choloyl-CoA <=> CoA + 3alpha,7alpha,12alpha-Trihydroxy-5beta-24-oxocholestanoyl-CoA (R03719, EC 2.3.1.176). Catalysed by sterol carrier protein 2: SCP2 (110082239).
5. New starting compound: (25S)-3alpha,7alpha-Dihydroxy-5beta-cholestanoyl-CoA => (24E)-3alpha,7alpha-Dihydroxy-5beta-cholest-24-enoyl-CoA. (25S)-3alpha,7alpha-Dihydroxy-5beta-cholestanoyl-CoA + Acceptor <=> (24E)-3alpha,7alpha-Dihydroxy-5beta-cholest-24-enoyl-CoA + Reduced acceptor (R08740, EC 1.17.99.3). Catalysed by 3alpha,7alpha,12alpha-trihydroxy-5beta-cholestanoyl-CoA 24-hydroxylase: ACOX2.
6. (24E)-3alpha,7alpha-Dihydroxy-5beta-cholest-24-enoyl-CoA => (24R,25R)-3alpha,7alpha,24-Trihydroxy-5beta-cholestanoyl-CoA. (24E)-3alpha,7alpha-Dihydroxy-5beta-cholest-24-enoyl-CoA + H2O <=> (24R,25R)-3alpha,7alpha,24-Trihydroxy-5beta-cholestanoyl-CoA (R04809, EC 4.2.1.107). Catalysed by (3R)-3-hydroxyacyl-CoA dehydrogenase / 3a,7a,12a-trihydroxy-5b-cholest-24-enoyl-CoA hydratase / enoyl-CoA hydratase 2: HSD17B4.
7. (24R,25R)-3alpha,7alpha,24-Trihydroxy-5beta-cholestanoyl-CoA => 3alpha,7alpha-Dihydroxy-5beta-24-oxocholestanoyl-CoA. (24R,25R)-3alpha,7alpha,24-Trihydroxy-5beta-cholestanoyl-CoA + NAD+ <=> 3alpha,7alpha-Dihydroxy-5beta-24-oxocholestanoyl-CoA + NADH + H+ (R04810, EC 1.1.1.-). Catalysed by (3R)-3-hydroxyacyl-CoA dehydrogenase / 3a,7a,12a-trihydroxy-5b-cholest-24-enoyl-CoA hydratase / enoyl-CoA hydratase 2: HSD17B4.
8. 3alpha,7alpha-Dihydroxy-5beta-24-oxocholestanoyl-CoA => Chenodeoxycholoyl-CoA. Propanoyl-CoA + Chenodeoxycholoyl-CoA <=> CoA + 3alpha,7alpha-Dihydroxy-5beta-24-oxocholestanoyl-CoA (R04811, EC 2.3.1.176). Catalysed by sterol carrier protein 2: SCP2.

Reaction sequence 2 (genes listed for only part of it)
1. Cholesterol => 7alpha-Hydroxycholesterol. Cholesterol + Oxygen + [Reduced NADPH---hemoprotein reductase] <=> 7alpha-Hydroxycholesterol + [Oxidized NADPH---hemoprotein reductase] + H2O (R01463, EC 1.14.14.23). Catalysed by cholesterol 7alpha-monooxygenase: CYP7A1 (110088844).
2. 7alpha-Hydroxycholesterol => 7alpha-Hydroxycholest-4-en-3-one. 7alpha-Hydroxycholesterol + NAD+ <=> 7alpha-Hydroxycholest-4-en-3-one + NADH + H+ (R04263, EC 1.1.1.181). Catalysed by cholest-5-ene-3beta,7alpha-diol 3beta-dehydrogenase: HSD3B7 (110086394).
3. 7alpha-Hydroxycholest-4-en-3-one => 4-Cholesten-7alpha,12alpha-diol-3-one. 7alpha-Hydroxycholest-4-en-3-one + [Reduced NADPH---hemoprotein reductase] + Oxygen <=> 4-Cholesten-7alpha,12alpha-diol-3-one + [Oxidized NADPH---hemoprotein reductase] + H2O (R04826, EC 1.14.14.139). Catalysed by sterol 12-alpha-hydroxylase: 110091568, 110091574, 110091575.
4. 4-Cholesten-7alpha,12alpha-diol-3-one => 7alpha,12alpha-Dihydroxy-5beta-cholestan-3-one. 7alpha,12alpha-Dihydroxy-5beta-cholestan-3-one + NADP+ <=> 4-Cholesten-7alpha,12alpha-diol-3-one + NADPH + H+ (R04823, EC 1.3.1.3). Catalysed by 3-oxo-5-beta-steroid 4-dehydrogenase: AKR1D1 (110082711).
5. 7alpha,12alpha-Dihydroxy-5beta-cholestan-3-one => 3alpha,7alpha,12alpha-Trihydroxy-5beta-cholestane. Reaction R04824 or R04825. No gene is listed for this step.
6. 3alpha,7alpha,12alpha-Trihydroxy-5beta-cholestane => 3alpha,7alpha,12alpha,26-Tetrahydroxy-5beta-cholestane. 3alpha,7alpha,12alpha-Trihydroxy-5beta-cholestane + Oxygen + 2 H+ + 2 Reduced adrenal ferredoxin <=> 3alpha,7alpha,12alpha,26-Tetrahydroxy-5beta-cholestane + H2O + 2 Oxidized adrenal ferredoxin (R04807, EC 1.14.15.15). Catalysed by cholestanetriol 26-monooxygenase: CYP27A1 (110078231).
7. 3alpha,7alpha,12alpha,26-Tetrahydroxy-5beta-cholestane <=> 3alpha,7alpha,12alpha-Trihydroxy-5beta-cholestan-26-al (R08759, EC 1.14.15.15). Catalysed by cholestanetriol 26-monooxygenase: CYP27A1.
8. 3alpha,7alpha,12alpha-Trihydroxy-5beta-cholestan-26-al => 3alpha,7alpha,12alpha-Trihydroxy-5beta-cholestanoate. 3alpha,7alpha,12alpha-Trihydroxy-5beta-cholestan-26-al + Oxygen + 2 H+ + 2 Reduced adrenal ferredoxin <=> 3alpha,7alpha,12alpha-Trihydroxy-5beta-cholestanoate + H2O + 2 Oxidized adrenal ferredoxin (R08761, EC 1.14.15.15). Catalysed by cholestanetriol 26-monooxygenase: CYP27A1.
9. 3alpha,7alpha,12alpha-Trihydroxy-5beta-cholestanoate => (25R)-3alpha,7alpha,12alpha-Trihydroxy-5beta-cholestan-26-oyl-CoA. Reaction R08733. No gene is listed for this step.
10. (25R)-3alpha,7alpha,12alpha-Trihydroxy-5beta-cholestan-26-oyl-CoA <=> (25S)-3alpha,7alpha,12alpha-Trihydroxy-5beta-cholestan-26-oyl-CoA (R08734, EC 5.1.99.4). Catalysed by alpha-methylacyl-CoA racemase: AMACR (110086289).
11. (25S)-3alpha,7alpha,12alpha-Trihydroxy-5beta-cholestan-26-oyl-CoA => (24E)-3alpha,7alpha,12alpha-Trihydroxy-5beta-cholest-24-enoyl-CoA. Reaction R08735 (ACOX2), as in step 1 of reaction sequence 1.
12. (24E)-3alpha,7alpha,12alpha-Trihydroxy-5beta-cholest-24-enoyl-CoA => (24R,25R)-3alpha,7alpha,12alpha,24-Tetrahydroxy-5beta-cholestanoyl-CoA. Reaction R04813 (HSD17B4), as in step 2 of reaction sequence 1.
13. (24R,25R)-3alpha,7alpha,12alpha,24-Tetrahydroxy-5beta-cholestanoyl-CoA => 3alpha,7alpha,12alpha-Trihydroxy-5beta-24-oxocholestanoyl-CoA. Reaction R04812 (HSD17B4), as in step 3 of reaction sequence 1.
14. 3alpha,7alpha,12alpha-Trihydroxy-5beta-24-oxocholestanoyl-CoA => Choloyl-CoA. Reaction R03719 (SCP2), as in step 4 of reaction sequence 1.
15. Choloyl-CoA => Cholic acid. Choloyl-CoA + H2O <=> Cholic acid + CoA (R07296, EC 3.1.2.27). Catalysed by bile acid-CoA:amino acid N-acyltransferase: BAAT (110078385); acyl-CoA thioesterase 8: ACOT8 (110086215).
16. From the product of step 2: 7alpha-Hydroxycholest-4-en-3-one => 7alpha-Hydroxy-5beta-cholestan-3-one. 7alpha-Hydroxy-5beta-cholestan-3-one + NADP+ <=> 7alpha-Hydroxycholest-4-en-3-one + NADPH + H+ (R04817, EC 1.3.1.3). Catalysed by 3-oxo-5-beta-steroid 4-dehydrogenase: AKR1D1.
17. 7alpha-Hydroxy-5beta-cholestan-3-one => 3alpha,7alpha-Dihydroxy-5beta-cholestane. Reaction R04818 or R04819. No gene is listed for this step.
18. 3alpha,7alpha-Dihydroxy-5beta-cholestane => 3alpha,7alpha,26-Trihydroxy-5beta-cholestane. 3alpha,7alpha-Dihydroxy-5beta-cholestane + Oxygen + 2 H+ + 2 Reduced adrenal ferredoxin <=> 3alpha,7alpha,26-Trihydroxy-5beta-cholestane + H2O + 2 Oxidized adrenal ferredoxin (R04806, EC 1.14.15.15). Catalysed by cholestanetriol 26-monooxygenase: CYP27A1.
19. 3alpha,7alpha,26-Trihydroxy-5beta-cholestane <=> 3alpha,7alpha-Dihydroxy-5beta-cholestan-26-al (R08758, EC 1.14.15.15). Catalysed by cholestanetriol 26-monooxygenase: CYP27A1.
20. 3alpha,7alpha-Dihydroxy-5beta-cholestan-26-al => 3alpha,7alpha-Dihydroxy-5beta-cholestanate. 3alpha,7alpha-Dihydroxy-5beta-cholestan-26-al + Oxygen + 2 H+ + 2 Reduced adrenal ferredoxin <=> 3alpha,7alpha-Dihydroxy-5beta-cholestanate + H2O + 2 Oxidized adrenal ferredoxin (R08760, EC 1.14.15.15). Catalysed by cholestanetriol 26-monooxygenase: CYP27A1.
21. 3alpha,7alpha-Dihydroxy-5beta-cholestanate => (25R)-3alpha,7alpha-Dihydroxy-5beta-cholestanoyl-CoA. Reaction R08738. No gene is listed for this step.
22. (25R)-3alpha,7alpha-Dihydroxy-5beta-cholestanoyl-CoA <=> (25S)-3alpha,7alpha-Dihydroxy-5beta-cholestanoyl-CoA (R08739, EC 5.1.99.4). Catalysed by alpha-methylacyl-CoA racemase: AMACR.
23. (25S)-3alpha,7alpha-Dihydroxy-5beta-cholestanoyl-CoA => (24E)-3alpha,7alpha-Dihydroxy-5beta-cholest-24-enoyl-CoA. Reaction R08740 (ACOX2), as in step 5 of reaction sequence 1.
24. (24E)-3alpha,7alpha-Dihydroxy-5beta-cholest-24-enoyl-CoA => (24R,25R)-3alpha,7alpha,24-Trihydroxy-5beta-cholestanoyl-CoA. Reaction R04809 (HSD17B4), as in step 6 of reaction sequence 1.
25. (24R,25R)-3alpha,7alpha,24-Trihydroxy-5beta-cholestanoyl-CoA => 3alpha,7alpha-Dihydroxy-5beta-24-oxocholestanoyl-CoA. Reaction R04810 (HSD17B4), as in step 7 of reaction sequence 1.
26. 3alpha,7alpha-Dihydroxy-5beta-24-oxocholestanoyl-CoA => Chenodeoxycholoyl-CoA. Reaction R04811 (SCP2), as in step 8 of reaction sequence 1.
27. Chenodeoxycholoyl-CoA => Chenodeoxycholate. Chenodeoxycholate + CoA <=> Chenodeoxycholoyl-CoA + H2O (R03974, EC 3.1.2.27). Catalysed by bile acid-CoA:amino acid N-acyltransferase: BAAT; acyl-CoA thioesterase 8: ACOT8.

Reaction sequence 3 (genes listed for only part of it)
1. Cholic acid => Choloyl-CoA. Reaction R02794. No gene is listed for this step.
2. Choloyl-CoA => Taurocholate. Choloyl-CoA + Taurine <=> CoA + Taurocholate (R03720, EC 2.3.1.65). Catalysed by bile acid-CoA:amino acid N-acyltransferase: BAAT.
3. From the product of step 1: Choloyl-CoA => Glycocholate. Choloyl-CoA + Glycine <=> CoA + Glycocholate (R03718, EC 2.3.1.65). Catalysed by bile acid-CoA:amino acid N-acyltransferase: BAAT.

Further reactions
- Cholesterol => Cerebrosterol. Cholesterol + [Reduced NADPH---hemoprotein reductase] + Oxygen <=> Cerebrosterol + [Oxidized NADPH---hemoprotein reductase] + H2O (R07207, EC 1.14.14.25). Catalysed by cholesterol 24-hydroxylase: 110089659, 110089661.
- Cerebrosterol => (24S)-Cholest-5-ene-3beta,7alpha,24-triol. Cerebrosterol + [Reduced NADPH---hemoprotein reductase] + Oxygen <=> (24S)-Cholest-5-ene-3beta,7alpha,24-triol + [Oxidized NADPH---hemoprotein reductase] + H2O (R07208, EC 1.14.14.26). Catalysed by 24-hydroxycholesterol 7alpha-hydroxylase: CYP39A1 (110083224).
- (24S)-Cholest-5-ene-3beta,7alpha,24-triol => 7alpha,24-Dihydroxy-4-cholesten-3-one. (24S)-Cholest-5-ene-3beta,7alpha,24-triol + NAD+ <=> 7alpha,24-Dihydroxy-4-cholesten-3-one + NADH + H+ (R08721, EC 1.1.1.181). Catalysed by cholest-5-ene-3beta,7alpha-diol 3beta-dehydrogenase: HSD3B7.
- Cholesterol => 25-Hydroxycholesterol. Cholesterol + Reduced acceptor + Oxygen <=> 25-Hydroxycholesterol + Acceptor + H2O (R07218, EC 1.14.99.38). Catalysed by cholesterol 25-hydroxylase: CH25H (110070876).
- 25-Hydroxycholesterol => Cholest-5-ene-3beta,7alpha,25-triol. 25-Hydroxycholesterol + [Reduced NADPH---hemoprotein reductase] + Oxygen <=> Cholest-5-ene-3beta,7alpha,25-triol + [Oxidized NADPH---hemoprotein reductase] + H2O (R07209, EC 1.14.14.29). Catalysed by 25/26-hydroxycholesterol 7alpha-hydroxylase: CYP7B1 (110089029).
- Cholest-5-ene-3beta,7alpha,25-triol => 7alpha,25-Dihydroxy-4-cholesten-3-one. Cholest-5-ene-3beta,7alpha,25-triol + NAD+ <=> 7alpha,25-Dihydroxy-4-cholesten-3-one + NADH + H+ (R08723, EC 1.1.1.181). Catalysed by cholest-5-ene-3beta,7alpha-diol 3beta-dehydrogenase: HSD3B7.
- Cholesterol => Cholest-5-ene-3beta,26-diol. Cholesterol + Oxygen + 2 H+ + 2 Reduced adrenal ferredoxin <=> Cholest-5-ene-3beta,26-diol + H2O + 2 Oxidized adrenal ferredoxin (R08505, EC 1.14.15.15). Catalysed by cholestanetriol 26-monooxygenase: CYP27A1.
- Cholest-5-ene-3beta,26-diol => 7alpha,27-Dihydroxycholesterol. Cholest-5-ene-3beta,26-diol + [Reduced NADPH---hemoprotein reductase] + Oxygen <=> 7alpha,27-Dihydroxycholesterol + [Oxidized NADPH---hemoprotein reductase] + H2O (R07372, EC 1.14.14.23, 1.14.14.29). Catalysed by cholesterol 7alpha-monooxygenase: CYP7A1; 25/26-hydroxycholesterol 7alpha-hydroxylase: CYP7B1.
- 7alpha,27-Dihydroxycholesterol => 7alpha,26-Dihydroxy-4-cholesten-3-one. 7alpha,27-Dihydroxycholesterol + NAD+ <=> 7alpha,26-Dihydroxy-4-cholesten-3-one + NADH + H+ (R08724, EC 1.1.1.181). Catalysed by cholest-5-ene-3beta,7alpha-diol 3beta-dehydrogenase: HSD3B7.
- 3beta-Hydroxy-5-cholestenoate => 3beta,7alpha-Dihydroxy-5-cholestenoate. 3beta-Hydroxy-5-cholestenoate + Oxygen + NADPH + H+ <=> 3beta,7alpha-Dihydroxy-5-cholestenoate + NADP+ + H2O (R08727, EC 1.14.14.29). Catalysed by 25/26-hydroxycholesterol 7alpha-hydroxylase: CYP7B1.
- 3beta,7alpha-Dihydroxy-5-cholestenoate => 7alpha-Hydroxy-3-oxo-4-cholestenoate. 3beta,7alpha-Dihydroxy-5-cholestenoate + NAD+ <=> 7alpha-Hydroxy-3-oxo-4-cholestenoate + NADH + H+ (R08728, EC 1.1.1.181). Catalysed by cholest-5-ene-3beta,7alpha-diol 3beta-dehydrogenase: HSD3B7.
- 3alpha,7alpha-Dihydroxy-5beta-cholestane => 3alpha,7alpha,12alpha-Trihydroxy-5beta-cholestane. 3alpha,7alpha-Dihydroxy-5beta-cholestane + [Reduced NADPH---hemoprotein reductase] + Oxygen <=> 3alpha,7alpha,12alpha-Trihydroxy-5beta-cholestane + [Oxidized NADPH---hemoprotein reductase] + H2O (R07204, EC 1.14.14.139). Catalysed by sterol 12-alpha-hydroxylase: 110091568, 110091574, 110091575.
- Glycine + Chenodeoxycholoyl-CoA => Glycochenodeoxycholate. Chenodeoxycholoyl-CoA + Glycine <=> Glycochenodeoxycholate + CoA (R08744, EC 2.3.1.65). Catalysed by bile acid-CoA:amino acid N-acyltransferase: BAAT.
- Taurine + Chenodeoxycholoyl-CoA => Taurochenodeoxycholate. Chenodeoxycholoyl-CoA + Taurine <=> Taurochenodeoxycholate + CoA (R08745, EC 2.3.1.65). Catalysed by bile acid-CoA:amino acid N-acyltransferase: BAAT.

The pathway described above: Primary bile acid biosynthesis - Pogona vitticeps (central bearded dragon)
KEGG pathway pvt00120
Class: Metabolism > Lipid metabolism

Modules complete in this genome
- beta-Oxidation, peroxisome, tri/dihydroxycholestanoyl-CoA => choloyl/chenodeoxycholoyl-CoA (M00862)
